Pathway: Glycine, serine and threonine metabolism - Methanochimaera problematica
KEGG pathway mefw00260
Organism: Methanochimaera problematica (Prokaryotes > Archaea > Methanobacteriota > Methanochimaera)
Projected from a reference pathway through KEGG orthologs, so not all of it need apply to this organism.
Only part of this genome's gene assignments is listed here.
Class: Metabolism > Amino acid metabolism

[Threonine biosynthesis, aspartate => homoserine => threonine (module M00018, partly present)]
(1) L-Aspartate => 4-Phospho-L-aspartate. ATP + L-Aspartate <=> ADP + 4-Phospho-L-aspartate (R00480, EC 2.7.2.4). Catalysed by aspartate kinase: F1737_00210.
(2) 4-Phospho-L-aspartate => L-Aspartate 4-semialdehyde. L-Aspartate 4-semialdehyde + Orthophosphate + NADP+ <=> 4-Phospho-L-aspartate + NADPH + H+ (R02291, EC 1.2.1.11). Catalysed by aspartate-semialdehyde dehydrogenase: asd (F1737_05785).
(3) L-Aspartate 4-semialdehyde <=> L-Homoserine. L-Homoserine + NAD+ <=> L-Aspartate 4-semialdehyde + NADH + H+ (R01773, EC 1.1.1.3). Catalysed by homoserine dehydrogenase: F1737_05485. Alternatively: L-Homoserine + NADP+ <=> L-Aspartate 4-semialdehyde + NADPH + H+ (R01775, EC 1.1.1.3). Catalysed by homoserine dehydrogenase: F1737_05485.
(4) L-Homoserine => O-Phospho-L-homoserine. Reaction R01771.
(5) O-Phospho-L-homoserine => L-Threonine. O-Phospho-L-homoserine + H2O <=> L-Threonine + Orthophosphate (R01466, EC 4.2.3.1). Catalysed by threonine synthase: F1737_11465.

[Further reactions]
  Glycine <=> L-Serine. 5,10-Methylenetetrahydrofolate + Glycine + H2O <=> Tetrahydrofolate + L-Serine (R00945, EC 2.1.2.1). Catalysed by glycine hydroxymethyltransferase: F1737_07455.
  3-Phospho-D-glycerate <=> 3-Phosphonooxypyruvate. 3-Phospho-D-glycerate + NAD+ <=> 3-Phosphonooxypyruvate + NADH + H+ (R01513, EC 1.1.1.95). Catalysed by D-3-phosphoglycerate dehydrogenase / 2-oxoglutarate reductase: F1737_09305.
  Dihydrolipoylprotein => Lipoylprotein. Dihydrolipoylprotein + NAD+ <=> Lipoylprotein + NADH + H+ (R03815, EC 1.8.1.4). Catalysed by dihydrolipoyl dehydrogenase: F1737_00415.
  L-Threonine <=> Glycine. L-Threonine <=> Glycine + Acetaldehyde (R00751, EC 4.1.2.48). Catalysed by threonine aldolase: F1737_01425.
  Glycine <=> L-Allothreonine. L-Allothreonine <=> Glycine + Acetaldehyde (R06171, EC 4.1.2.48). Catalysed by threonine aldolase: F1737_01425.
  L-Serine => L-Tryptophan. L-Serine + Indoleglycerol phosphate <=> L-Tryptophan + D-Glyceraldehyde 3-phosphate + H2O (R02722, EC 4.2.1.20). Catalysed by tryptophan synthase alpha chain: F1737_06845; tryptophan synthase beta chain: trpB (F1737_06840); tryptophan synthase beta chain: F1737_09565.
  2-Phospho-D-glycerate <=> 3-Phospho-D-glycerate (R01518, EC 5.4.2.11, 5.4.2.12). Catalysed by 2,3-bisphosphoglycerate-dependent phosphoglycerate mutase: gpmA (F1737_10910); 2,3-bisphosphoglycerate-independent phosphoglycerate mutase: F1737_10670.
